# Protein biosynthesis > organelle translation machineries > plastidial ribosome > large subunit proteome > psRPL22 component

Organism: Chondrus crispus
Source: MapMan bin assignment (Mercator4 X4, Ensembl Plants 39)

Genes assigned to this bin (1):
- rpl22 (50S ribosomal protein L22)

Identifier: 17.6.2.1.20
Parent bin: Protein biosynthesis > organelle translation machineries > plastidial ribosome > large subunit proteome
